Phytohormone action > brassinosteroid > perception and signal transduction > transcription factor (BES/BZR)
Trochodendron aralioides, MapMan bin assignment (PLAZA 5.0)

Identifier: 11.3.2.4
Parent bin: Phytohormone action > brassinosteroid > perception and signal transduction

Genes assigned to this bin (6):
TAR624G0919, TAR376G0944, TAR627G0206, TAR381G0621, TAR521G0004, TAR628G0677
